Organism: Schaalia georgiae F0490. Proteins placed by automatic annotation (unreviewed entries).

Sub-pathway: L-leucine from 3-methyl-2-oxobutanoate
Step 1 of 4: 2-isopropylmalate synthase (EC 2.3.3.13). Genes: leuA (HMPREF1317_1587, J0MWI5)
  3-methyl-2-oxobutanoate + acetyl-CoA + H2O = (2S)-2-isopropylmalate + CoA + H(+) [RHEA:21524]
Step 2 of 4: 3-isopropylmalate dehydratase (EC 4.2.1.33). Genes: leuC (HMPREF1317_1070, J0NGA2), leuD (HMPREF1317_1069, J0XBN7)
  (2R,3S)-3-isopropylmalate = (2S)-2-isopropylmalate [RHEA:32287]
Step 3 of 4: 3-isopropylmalate dehydrogenase (EC 1.1.1.85). Genes: leuB (HMPREF1317_1579, J1HPI2)
  (2R,3S)-3-isopropylmalate + NAD(+) = 4-methyl-2-oxopentanoate + CO2 + NADH [RHEA:32271]
Step 4 of 4: branched-chain-amino-acid transaminase (EC 2.6.1.42). Genes: ilvE (HMPREF1317_2081, J1HKI7)
  L-leucine + 2-oxoglutarate = 4-methyl-2-oxopentanoate + L-glutamate [RHEA:18321]
  L-valine + 2-oxoglutarate = 3-methyl-2-oxobutanoate + L-glutamate [RHEA:24813]
  L-isoleucine + 2-oxoglutarate = (S)-3-methyl-2-oxopentanoate + L-glutamate [RHEA:24801]

Pathway: L-leucine biosynthesis (amino-acid biosynthesis) in Schaalia georgiae F0490.
